Organism: Aquilegia oxysepala
Source: MapMan bin assignment (PLAZA 5.0)

Genes assigned to this bin (1):
- Aqoxy5G02178

MapMan bin: Chromatin organisation > histone chaperone activities > CAF1 histone chaperone complex > component CAF1b/FAS2
Identifier: 12.2.1.2
Parent bin: Chromatin organisation > histone chaperone activities > CAF1 histone chaperone complex
